# Pathways of neurodegeneration - multiple diseases - Phocoena phocoena (harbor porpoise) (part 2 of 2)
KEGG pathway pphc05022
Organism: Phocoena phocoena (harbor porpoise) (Eukaryotes > Animals > Mammals > Artiodactyla)
Genes are placed on KEGG's reference pathway by orthology. The organism may not use every step.
Only part of this genome's gene assignments is listed here.

[Genes]
- NDUFA5 (136128229): NADH dehydrogenase (ubiquinone) 1 alpha subcomplex subunit 5 [K03949]
- NDUFA6 (136130924): NADH dehydrogenase (ubiquinone) 1 alpha subcomplex subunit 6 [K03950]
- NDUFA7 (136121528): NADH dehydrogenase (ubiquinone) 1 alpha subcomplex subunit 7 [K03951]
- NDUFA8 (136124561): NADH dehydrogenase (ubiquinone) 1 alpha subcomplex subunit 8 [K03952]
- NDUFA9 (136130625): NADH dehydrogenase (ubiquinone) 1 alpha subcomplex subunit 9 [K03953]
- NDUFA10 (136125608): NADH dehydrogenase (ubiquinone) 1 alpha subcomplex subunit 10 [K03954]
- NDUFAB1 (136134914): NADH dehydrogenase (ubiquinone) 1 alpha/beta subcomplex 1, acyl-carrier protein [K03955]
- NDUFA11 (136121153): NADH dehydrogenase (ubiquinone) 1 alpha subcomplex subunit 11 [K03956]
- NDUFB1 (136117978): NADH dehydrogenase (ubiquinone) 1 beta subcomplex subunit 1 [K03957]
- 136132239: NADH dehydrogenase (ubiquinone) 1 beta subcomplex subunit 1 [K03957]
- 136119272: NADH dehydrogenase (ubiquinone) 1 beta subcomplex subunit 2 [K03958]
- NDUFB2 (136128377): NADH dehydrogenase (ubiquinone) 1 beta subcomplex subunit 2 [K03958]
- NDUFB3 (136126063): NADH dehydrogenase (ubiquinone) 1 beta subcomplex subunit 3 [K03959]
- NDUFB4 (136122712): NADH dehydrogenase (ubiquinone) 1 beta subcomplex subunit 4 [K03960]
- NDUFB5 (136122382): NADH dehydrogenase (ubiquinone) 1 beta subcomplex subunit 5 [K03961]
- NDUFB6 (136124504): NADH dehydrogenase (ubiquinone) 1 beta subcomplex subunit 6 [K03962]
- NDUFB7 (136121249): NADH dehydrogenase (ubiquinone) 1 beta subcomplex subunit 7 [K03963]
- NDUFB8 (136136234): NADH dehydrogenase (ubiquinone) 1 beta subcomplex subunit 8 [K03964]
- NDUFB9 (136137113): NADH dehydrogenase (ubiquinone) 1 beta subcomplex subunit 9 [K03965]
- NDUFB10 (136134484): NADH dehydrogenase (ubiquinone) 1 beta subcomplex subunit 10 [K03966]
- NDUFC1 (136123813): NADH dehydrogenase (ubiquinone) 1 subunit C1 [K03967]
- NDUFC2 (136126848): NADH dehydrogenase (ubiquinone) 1 subunit C2 [K03968]
- CHRM1 (136126581): muscarinic acetylcholine receptor M1 [K04129]
- CHRM3 (136136156): muscarinic acetylcholine receptor M3 [K04131]
- CHRM5 (136118631): muscarinic acetylcholine receptor M5 [K04133]
- GPR37 (136128309): prosaposin receptor [K04243]
- PPP3CA (136123619): serine/threonine-protein phosphatase 2B catalytic subunit [K04348; EC 3.1.3.16]
- PPP3CC (136124059): serine/threonine-protein phosphatase 2B catalytic subunit [K04348; EC 3.1.3.16]
- PPP3CB (136136626): serine/threonine-protein phosphatase 2B catalytic subunit [K04348; EC 3.1.3.16]
- BDNF (136126531): (RefSeq) brain-derived neurotrophic factor [K04355]
- BRAF (136128398): B-Raf proto-oncogene serine/threonine-protein kinase [K04365; EC 2.7.11.1]
- RAF1 (136129277): RAF proto-oncogene serine/threonine-protein kinase [K04366; EC 2.7.11.1]
- MAP2K1 (136118026): mitogen-activated protein kinase kinase 1 [K04368; EC 2.7.12.2]
- MAP2K2 (136120576): mitogen-activated protein kinase kinase 2 [K04369; EC 2.7.12.2]
- MAPK1 (136133325): mitogen-activated protein kinase 1/3 [K04371; EC 2.7.11.24]
- MAPK3 (136134400): mitogen-activated protein kinase 1/3 [K04371; EC 2.7.11.24]
- ATF4 (136130502): cyclic AMP-dependent transcription factor ATF-4 [K04374]
- MAPT (136139025): microtubule-associated protein tau [K04380]
- IL1A (136133449): (RefSeq) interleukin-1 alpha [K04383]
- AXIN2 (136138309): axin 2 [K04385]
- FASLG (136130390): (RefSeq) tumor necrosis factor ligand superfamily member 6 isoform X1 [K04389]
- FAS (136136010): (RefSeq) tumor necrosis factor receptor superfamily member 6 [K04390]
- RAC1 (136135112): Ras-related C3 botulinum toxin substrate 1 [K04392]
- CASP7 (136136174): caspase 7 [K04397; EC 3.4.22.60]
- CASP8 (136125483): caspase 8 [K04398; EC 3.4.22.61]
- CASP9 (136125176): caspase 9 [K04399; EC 3.4.22.62]
- MAP3K10 (136140236): mitogen-activated protein kinase kinase kinase 10 [K04418; EC 2.7.11.25]
- MAP3K5 (136132246): mitogen-activated protein kinase kinase kinase 5 [K04426; EC 2.7.11.25]
- MAP2K7 (136121677): mitogen-activated protein kinase kinase 7 [K04431; EC 2.7.12.2]
- MAP2K3 (136138039): mitogen-activated protein kinase kinase 3 [K04432; EC 2.7.12.2]
- MAP2K6 (136138033): mitogen-activated protein kinase kinase 6 [K04433; EC 2.7.12.2]
- MAPK9 (136120654): mitogen-activated protein kinase 8/9/10 (c-Jun N-terminal kinase) [K04440; EC 2.7.11.24]
- MAPK10 (136123458): mitogen-activated protein kinase 8/9/10 (c-Jun N-terminal kinase) [K04440; EC 2.7.11.24]
- MAPK8 (136136253): mitogen-activated protein kinase 8/9/10 (c-Jun N-terminal kinase) [K04440; EC 2.7.11.24]
- MAPK13 (136129974): p38 MAP kinase [K04441; EC 2.7.11.24]
- MAPK14 (136129975): p38 MAP kinase [K04441; EC 2.7.11.24]
- MAPK12 (136131549): p38 MAP kinase [K04441; EC 2.7.11.24]
- MAPK11 (136131550): p38 MAP kinase [K04441; EC 2.7.11.24]
- DDIT3 (136131535): DNA damage-inducible transcript 3 [K04452]
- PSEN1 (136142185): presenilin 1 [K04505; EC 3.4.23.-]
- CAMK2A (136121299): calcium/calmodulin-dependent protein kinase (CaM kinase) II [K04515; EC 2.7.11.17]
- CAMK2D (136123608): calcium/calmodulin-dependent protein kinase (CaM kinase) II [K04515; EC 2.7.11.17]
- CAMK2B (136128256): calcium/calmodulin-dependent protein kinase (CaM kinase) II [K04515; EC 2.7.11.17]
- CAMK2G (136136284): calcium/calmodulin-dependent protein kinase (CaM kinase) II [K04515; EC 2.7.11.17]
- IL1B (136134031): (RefSeq) interleukin-1 beta isoform X1 [K04519]
- APP (136122849): amyloid beta A4 protein [K04520]
- PSEN2 (136120005): presenilin 2 [K04522; EC 3.4.23.-]
- SNCA (136123352): alpha-synuclein [K04528]
- HTT (136123358): huntingtin [K04533]
- UBE2L3 (136132725): ubiquitin-conjugating enzyme E2 L3 [K04552; EC 2.3.2.23]
- UBE2L6 (136127473): ubiquitin/ISG15-conjugating enzyme E2 L6 [K04553; EC 2.3.2.23]
- UBE2J2 (136127185): ubiquitin-conjugating enzyme E2 J2 [K04554; EC 2.3.2.23]
- UBE2G2 (136122669): ubiquitin-conjugating enzyme E2 G2 [K04555; EC 2.3.2.23]
- PRKN (136132181): parkin [K04556; EC 2.3.2.31]
- SEPTIN5 (136132820): septin 5 [K04557]
- SNCAIP (136119853): synphilin-1 [K04558]
- HIP1 (136134340): huntingtin interacting protein 1 [K04559]
- STX1A (136135738): syntaxin 1A [K04560]
- SOD1 (136122800): superoxide dismutase, Cu-Zn family [K04565; EC 1.15.1.1]
- CCS (136126704): copper chaperone for superoxide dismutase [K04569]
- BCL2L1 (136134391): Bcl-2-like 1 (apoptosis regulator Bcl-X) [K04570]
- NEFL (136124571): neurofilament light polypeptide [K04572]
- NEFM (136124679): neurofilament medium polypeptide (neurofilament 3) [K04573]
- NEFH (136132999): neurofilament heavy polypeptide [K04574]
- ALS2 (136125328): amyotrophic lateral sclerosis 2 protein [K04575]
- GRM1 (136131786): metabotropic glutamate receptor 1 [K04603]
- GRM5 (136126482): metabotropic glutamate receptor 5 [K04604]
- GNAQ (136124484): guanine nucleotide-binding protein G(q) subunit alpha [K04634]
- IFT57 (136122359): intraflagellar transport protein 57 [K04638]
- HAP1 (136139055): huntingtin-associated protein 1 [K04647]
- DCTN1 (136133721): dynactin 1 [K04648]
- RELA (136127446): transcription factor p65 [K04735]
- CHRNA7 (136142779): nicotinic acetylcholine receptor alpha-7 [K04809]
- CACNA1B (136124518): voltage-dependent calcium channel N type alpha-1B [K04849]
- CACNA1C (136131486): voltage-dependent calcium channel L type alpha-1C [K04850]
- CACNA1D (136129269): voltage-dependent calcium channel L type alpha-1D [K04851]
- CACNA1F (136142725): voltage-dependent calcium channel L type alpha-1F [K04853]
- CACNA1S (136130405): voltage-dependent calcium channel L type alpha-1S [K04857]
- ITPR1 (136130051): inositol 1,4,5-triphosphate receptor type 1 [K04958]
- ITPR2 (136130544): inositol 1,4,5-triphosphate receptor type 2 [K04959]
- RYR1 (136141147): ryanodine receptor 1 [K04961]
- RYR2 (136136063): ryanodine receptor 2 [K04962]
- RYR3 (136118435): ryanodine receptor 3 [K04963]
- TRPC3 (136123811): transient receptor potential cation channel subfamily C member 3 [K04966]
- SLC6A3 (136120037): solute carrier family 6 (neurotransmitter transporter, dopamine) member 3 [K05036]
- TNFRSF1B (136120892): (RefSeq) tumor necrosis factor receptor superfamily member 1B isoform X1 [K05141]
- GRIA1 (136120187): glutamate receptor 1 [K05197]
- GRIA2 (136123292): glutamate receptor 2 [K05198]
- GRIA3 (136142441): glutamate receptor 3 [K05199]
- GRIA4 (136126439): glutamate receptor 4 [K05200]
- GRIN1 (136124683): glutamate receptor ionotropic, NMDA 1 [K05208]
- GRIN2A (136135554): glutamate receptor ionotropic, NMDA 2A [K05209]
- GRIN2B (136131500): glutamate receptor ionotropic, NMDA 2B [K05210]
- GRIN2C (136137999): glutamate receptor ionotropic, NMDA 2C [K05211]
- GRIN2D (136140404): glutamate receptor ionotropic, NMDA 2D [K05212]
- IL6 (136128097): (RefSeq) interleukin-6 isoform X1 [K05405]
- TBK1 (136130419): TANK-binding kinase 1 [K05410; EC 2.7.11.10]
- CSF1 (136122229): (RefSeq) macrophage colony-stimulating factor 1 isoform X1 [K05453]
- UCHL1 (136123329): ubiquitin carboxyl-terminal hydrolase L1 [K05611; EC 3.4.19.12]
- PRNP (136135742): prion protein [K05634]
- PARK7 (136127394): protein DJ-1 [K05687; EC 3.5.1.124]
- PINK1 (136125098): PTEN induced putative kinase 1 [K05688; EC 2.7.11.1]
- ATP2A2 (136132748): P-type Ca2+ transporter type 2A [K05853; EC 7.2.2.10]
- ATP2A1 (136134554): P-type Ca2+ transporter type 2A [K05853; EC 7.2.2.10]
- ATP2A3 (136139151): P-type Ca2+ transporter type 2A [K05853; EC 7.2.2.10]
- PLCB2 (136119099): phosphatidylinositol phospholipase C, beta [K05858; EC 3.1.4.11]
- PLCB3 (136127414): phosphatidylinositol phospholipase C, beta [K05858; EC 3.1.4.11]
- PLCB1 (136134846): phosphatidylinositol phospholipase C, beta [K05858; EC 3.1.4.11]
- PLCB4 (136135183): phosphatidylinositol phospholipase C, beta [K05858; EC 3.1.4.11]
- VDAC1 (136120933): voltage-dependent anion channel protein 1 [K05862]
- SLC25A31 (136123398): solute carrier family 25 (mitochondrial adenine nucleotide translocator), member 4/5/6/31 [K05863]
- SLC25A4 (136141682): solute carrier family 25 (mitochondrial adenine nucleotide translocator), member 4/5/6/31 [K05863]
- SLC25A5 (136142363): solute carrier family 25 (mitochondrial adenine nucleotide translocator), member 4/5/6/31 [K05863]
- SLC25A6 (136142756): solute carrier family 25 (mitochondrial adenine nucleotide translocator), member 4/5/6/31 [K05863]
- PPID (136123883): peptidyl-prolyl isomerase D [K05864; EC 5.2.1.8]
- 136142540: peptidyl-prolyl isomerase D [K05864; EC 5.2.1.8]
- MFN2 (136138112): mitofusin 2 [K06030; EC 3.6.5.-]
- PPP3R2 (136124698): serine/threonine-protein phosphatase 2B regulatory subunit [K06268]
- PPP3R1 (136133443): serine/threonine-protein phosphatase 2B regulatory subunit [K06268]
- ADRM1 (136134712): 26S proteasome regulatory subunit N13 [K06691]
- MTOR (136123072): serine/threonine-protein kinase mTOR [K07203; EC 2.7.11.1]
- 136131134: tubulin alpha-1A chain [K07374]
- TUBB4A (136119911): tubulin beta [K07375]
- TUBB4B (136124098): tubulin beta [K07375]
- 136128737: tubulin beta [K07375]
- TUBB (136130057): tubulin beta [K07375]
- TUBB2A (136130063): tubulin beta [K07375]
- TUBB6 (136132689): tubulin beta [K07375]
- TUBB1 (136134460): tubulin beta [K07375]
- TUBB3 (136141392): tubulin beta [K07375]
- PRPH (136130707): peripherin [K07607]
- KRAS (136130334): GTPase KRas [K07827]
- NRAS (136125894): GTPase NRas [K07828]
- RAB1A (136134200): Ras-related protein Rab-1A [K07874]
- RAB5A (136122170): Ras-related protein Rab-5A [K07887]
- RAB8A (136119993): Ras-related protein Rab-8A [K07901]
- RAB39B (136142805): Ras-related protein Rab-39B [K07925]
- NOX1 (136142484): NADPH oxidase 1 [K08008]
- ULK2 (136138131): serine/threonine-protein kinase ULK2 [K08269; EC 2.7.11.1]
- ATG13 (136127140): autophagy-related protein 13 [K08331]
- PIK3R4 (136122312): phosphoinositide-3-kinase, regulatory subunit 4 [K08333; EC 2.7.11.1]
- BECN2 (136135464): beclin [K08334]
- BECN1 (136138493): beclin [K08334]
- HTRA2 (136133816): HtrA serine peptidase 2 [K08669; EC 3.4.21.108]
- HSD17B10 (136142646): 3-hydroxyacyl-CoA dehydrogenase / 3-hydroxy-2-methylbutyryl-CoA dehydrogenase [K08683; EC 1.1.1.35, 1.1.1.178]
- 136129528: cytochrome c-like [K08738]
- UBC (136133075): ubiquitin B/C [K08770]
- UBB (136138047): ubiquitin B/C [K08770]
- LRRK2 (136131058): leucine-rich repeat kinase 2 [K08844; EC 2.7.11.1]
- ARAF (136142657): A-Raf proto-oncogene serine/threonine-protein kinase [K08845; EC 2.7.11.1]
- ERN1 (136139033): serine/threonine-protein kinase/endoribonuclease IRE1 [K08852; EC 2.7.11.1, 3.1.26.-]
- EIF2AK3 (136133837): eukaryotic translation initiation factor 2-alpha kinase 3 [K08860; EC 2.7.11.1]
- CSNK1A1 (136121136): casein kinase 1, alpha [K08957; EC 2.7.11.1]
- CSNK1E (136130967): casein kinase 1, epsilon [K08960; EC 2.7.11.1]
- XBP1 (136132837): X box-binding protein 1 [K09027]
- ATF6 (136129054): cyclic AMP-dependent transcription factor ATF-6 alpha [K09054]
- TRAP1 (136134377): heat shock protein 75 kDa, mitochondrial [K09488]
- HSPA5 (136124153): endoplasmic reticulum chaperone BiP [K09490; EC 5.6.1.10]
- PPIF (136135924): peptidyl-prolyl isomerase F (cyclophilin D) [K09565; EC 5.2.1.8]
- KIF5B (136119072): kinesin family member 5 (plus-end-directed kinesin ATPase) [K10396; EC 5.6.1.3]
- KIF5C (136126098): kinesin family member 5 (plus-end-directed kinesin ATPase) [K10396; EC 5.6.1.3]
- KIF5A (136130964): kinesin family member 5 (plus-end-directed kinesin ATPase) [K10396; EC 5.6.1.3]
- KLC1 (136117925): kinesin light chain [K10407]
- KLC2 (136126585): kinesin light chain [K10407]
- KLC4 (136128885): kinesin light chain [K10407]
- KLC3 (136141444): kinesin light chain [K10407]
- DNAH5 (136120107): dynein axonemal heavy chain [K10408]
- DNAH7 (136125707): dynein axonemal heavy chain [K10408]
- DNAH11 (136128017): dynein axonemal heavy chain [K10408]
- DNAH8 (136129256): dynein axonemal heavy chain [K10408]
- DNAH12 (136129502): dynein axonemal heavy chain [K10408]
- DNAH1 (136129545): dynein axonemal heavy chain [K10408]
- DNAH10 (136132434): dynein axonemal heavy chain [K10408]
- DNAH6 (136133427): dynein axonemal heavy chain [K10408]
- DNAH3 (136135519): dynein axonemal heavy chain [K10408]
- DNAH17 (136138050): dynein axonemal heavy chain [K10408]
- DNAH9 (136138106): dynein axonemal heavy chain [K10408]
- DNAH2 (136138525): dynein axonemal heavy chain [K10408]
- DNAI1 (136124211): dynein axonemal intermediate chain 1 [K10409]
- DNAL1 (136118949): dynein axonemal light chain 1 [K10411]
- DNAL4 (136131226): dynein axonemal light chain 4 [K10412]
- DCTN2 (136130350): dynactin 2 [K10424]
- DCTN3 (136124268): dynactin 3 [K10425]
- DCTN4 (136120560): dynactin 4 [K10426]
- DCTN5 (136134542): dynactin 5 [K10427]
- DCTN6 (136141765): dynactin 6 [K10428]
- MAP1LC3A (136134651): microtubule-associated protein 1 light chain [K10435]
- MAP1LC3C (136138578): microtubule-associated protein 1 light chain [K10435]
- MAP1LC3B (136140930): microtubule-associated protein 1 light chain [K10435]
- UBE2G1 (136138451): ubiquitin-conjugating enzyme E2 G1 [K10575; EC 2.3.2.23]
- UBE2J1 (136132001): ubiquitin-conjugating enzyme E2 J1 [K10578; EC 2.3.2.23]
- UBA7 (136129213): ubiquitin-activating enzyme E1-like [K10698; EC 6.2.1.45]
- VAPB (136134662): vesicle-associated membrane protein-associated protein B [K10707]
- SEM1 (136128558): 26 proteasome complex subunit DSS1 [K10881]
- DNAI2 (136138384): dynein axonemal intermediate chain 2 [K11143]
- NDUFB11 (136142668): NADH dehydrogenase (ubiquinone) 1 beta subcomplex subunit 11 [K11351]
- NDUFA12 (136130602): NADH dehydrogenase (ubiquinone) 1 alpha subcomplex subunit 12 [K11352]
- NDUFA13 (136120766): NADH dehydrogenase (ubiquinone) 1 alpha subcomplex subunit 13 [K11353]
- TOMM40L (136131775): mitochondrial import receptor subunit TOM40 [K11518]
- TOMM40 (136140525): mitochondrial import receptor subunit TOM40 [K11518]
- DERL1 (136137077): Derlin-1 [K11519]
- CDK5R1 (136138478): cyclin-dependent kinase 5 activator 1 [K11716]
- DLG4 (136138939): discs large protein 4 [K11828]
- ATXN3 (136118843): ataxin-3 [K11863; EC 3.4.22.-]
- PTGS2 (136138066): prostaglandin-endoperoxide synthase 2 [K11987; EC 1.14.99.1]
- CHMP2B (136122465): charged multivesicular body protein 2B [K12192]
- TANK (136125770): TRAF family member-associated NF-kappa-B activator [K12650]
- FUS (136135080): RNA-binding protein FUS [K13098]
- NOS1 (136132643): nitric-oxide synthase, brain [K13240; EC 1.14.13.39]
- NOS2 (136138061): nitric-oxide synthase, inducible [K13241; EC 1.14.13.39]
- VCP (136124723): transitional endoplasmic reticulum ATPase [K13525]
- BAK1 (136129473): Bcl-2 homologous antagonist/killer [K14021]
- SQSTM1 (136119873): sequestosome 1 [K14381]
- VDAC2 (136136173): voltage-dependent anion channel protein 2 [K15040]
- VDAC3 (136141850): voltage-dependent anion channel protein 3 [K15041]
- PDYN (136135138): (RefSeq) proenkephalin-B [K15840]
- ACTR1B (136133888): centractin [K16575]
- ACTR1A (136136427): centractin [K16575]
- ACTR10 (136118184): actin-related protein 10 [K16576]
- RB1CC1 (136136849): RB1-inducible coiled-coil protein 1 [K17589]
- ZFYVE1 (136118271): zinc finger FYVE domain-containing protein 1 [K17603]
- 136122789: zinc finger FYVE domain-containing protein 1 [K17603]
- ATG14 (136118880): beclin 1-associated autophagy-related key regulator [K17889]
- ATG2B (136119045): autophagy-related protein 2 [K17906]
- ATG2A (136126319): autophagy-related protein 2 [K17906]
- WIPI2 (136135714): autophagy-related protein 18 [K17908]
- WIPI1 (136138364): autophagy-related protein 18 [K17908]
- SPG11 (136118452): spatacsin [K19026]
- PRKCB (136134693): classical protein kinase C beta type [K19662; EC 2.7.11.13]
- PRKCG (136141461): classical protein kinase C gamma type [K19663; EC 2.7.11.13]
- AGER (136128808): receptor for advanced glycosylation end products [K19722]
- ATG101 (136131514): autophagy-related protein 101 [K19730]
- OPTN (136118577): optineurin [K19946]
- SIGMAR1 (136124267): sigma non-opioid intracellular receptor [K20719]
- MCU (136136492): calcium uniporter protein, mitochondrial [K20858]
- NRBF2 (136136346): nuclear receptor-binding factor 2 [K21246]
- 136137764: nuclear receptor-binding factor 2 [K21246]
- MFN1 (136122147): mitofusin 1 [K21356; EC 3.6.5.-]
- ULK1 (136132767): serine/threonine-protein kinase ULK1 [K21357; EC 2.7.11.1]
- CYBB (136143101): NADPH oxidase 2 [K21421; EC 1.-.-.-]
- NOX4 (136127655): NADPH oxidase 4 [K21423; EC 1.6.3.-]
- FIG4 (136131749): phosphatidylinositol 3,5-bisphosphate 5-phosphatase [K22913; EC 3.1.3.-]
- TARDBP (136128107): TAR DNA-binding protein 43 [K23600]
- C9orf72 (136124582): guanine nucleotide exchange protein C9orf72 [K23609]
- WDR41 (136121037): WD repeat-containing protein 41 [K23610]
- SMCR8 (136138907): guanine nucleotide exchange protein SMCR8 [K23611]
- ATXN1 (136129835): ataxin-1 [K23616]
- ATXN1L (136141364): ataxin-1 [K23616]
- ATXN2 (136132441): ataxin-2 [K23625]
- ATXN2L (136134420): ataxin-2 [K23625]
- SPTBN2 (136127412): spectrin beta, non-erythrocytic 2 [K23932]
